UDP-alpha-D-glucuronate biosynthesis in Abditibacterium utsteinense

Class: Nucleotide-sugar biosynthesis. Proteins placed by automatic annotation (unreviewed entries).

Sub-pathway: UDP-alpha-D-glucuronate from UDP-alpha-D-glucose
Step 1 of 1: UDP-glucose 6-dehydrogenase (EC 1.1.1.22). Genes: B1R32_106148 (A0A2S8SU26)
  UDP-alpha-D-glucose + 2 NAD(+) + H2O = UDP-alpha-D-glucuronate + 2 NADH + 3 H(+) [RHEA:23596]
